Cellular respiration > oxidative phosphorylation > cytochrome c > CCM cytochrome c maturation system (system I) > CcmABC complex > ATP-binding component CcmA
Lonicera japonica, MapMan bin assignment (PLAZA 5.0)

Identifier: 2.4.4.2.1.1
Parent bin: Cellular respiration > oxidative phosphorylation > cytochrome c > CCM cytochrome c maturation system (system I) > CcmABC complex

Genes assigned to this bin (1):
- Lj7P455T22
